Lipoprotein biosynthesis (signal peptide cleavage) in Defluviitalea raffinosedens

Class: Protein modification. Proteins placed by automatic annotation (unreviewed entries).

Other members. Genes: lspA (GND95_07975, A0A7C8HEE3), lspA (GND95_01585, A0A7C8LMS3)
